CRISPR-Cas system in Acidihalobacter yilgarnensis F5

Genome GCF_001753245.1 (Gammaproteobacteria); 1 of 46 orthologous groups present.

- Csa3, CRISPR-associated protein Csa3, CARF domain (COG3415): BI364_RS04035 (WP_207644998.1, 344 aa), BI364_RS04165 (WP_070077685.1, 174 aa), BI364_RS06840 (WP_070078097.1, 344 aa), BI364_RS07235 (WP_070078169.1, 343 aa), BI364_RS07560 (WP_070078216.1, 344 aa), BI364_RS10045 (WP_070078619.1, 344 aa), BI364_RS10270 (WP_070078656.1, 345 aa), BI364_RS10355 (WP_070078670.1, 174 aa)
Not found in this genome: Cas3 (COG1203), Csm5 (COG1332), Cmr4 (COG1336), Csm3 (COG1337), Cas2 (COG1343), Cas10 (COG1353), Cmr1 (COG1367), Csm2 (COG1421), Cas4 (COG1468), Csx1 (COG1517), Cas1 (COG1518), Csm4 (COG1567), Cas6 (COG1583), Cmr6 (COG1604), Cas5 (COG1688), Cmr3 (COG1769), Cas7 (COG1857), Cas3 (COG2254), Cmr5 (COG3337), Cas9 (COG3513), Cas7 (COG3649), Csm6 (COG4006), Cas4 (COG4343), Cas6a (COG5551), Cas10d (COG5930), Cas12a (COG5931), Cas3f (COG5932), Cas5f (COG5933), Cas6e (COG5934), Cas6f (COG5935), Cas7f (COG5936), Cas8a4 (COG5937), Cas8b1 (COG5938), Cas8b2 (COG5939), Cas8b3 (COG5940), Cas8c (COG5941), Cas8e (COG5942), Cas8f (COG5943), Cas8g1 (COG5944), Csb1gr7 (COG5945), Csb5gr5 (COG5946), Csc1gr5 (COG5947), Csc2gr7 (COG5948), Cse2gr11 (COG5949), Csx10gr5 (COG5950)
